MapMan bin: Protein modification > phosphorylation > CMGC protein kinase superfamily > CDK protein kinase families > protein kinase (CDKC)
Species: Sequoiadendron giganteum
Database: MapMan bin assignment (PLAZA 5.0)
Identifier: 18.4.3.1.3
Parent bin: Protein modification > phosphorylation > CMGC protein kinase superfamily > CDK protein kinase families

Genes assigned to this bin (2):
- SEGI_20217
- SEGI_20509
